Biotin metabolism - Mycobacterium pseudoshottsii
KEGG pathway mpse00780
Organism: Mycobacterium pseudoshottsii (Prokaryotes > Bacteria > Actinomycetota > Mycobacterium)
The steps and any description are KEGG's general ones. This genome's genes are matched to them by orthology.
Class: Metabolism > Metabolism of cofactors and vitamins

[Biotin biosynthesis, pimeloyl-ACP/CoA => biotin (module M00123, complete in this genome)]
1. Pimeloyl-[acyl-carrier protein] => 8-Amino-7-oxononanoate. Reaction R10124. No gene is listed for this step.
2. New starting compound: Pimeloyl-CoA => 8-Amino-7-oxononanoate. Reaction R03210. No gene is listed for this step.
3. 8-Amino-7-oxononanoate => 7,8-Diaminononanoate. S-Adenosyl-L-methionine + 8-Amino-7-oxononanoate <=> S-Adenosyl-4-methylthio-2-oxobutanoate + 7,8-Diaminononanoate (R03231, EC 2.6.1.62). Catalysed by adenosylmethionine---8-amino-7-oxononanoate aminotransferase: bioA (MPSD_24190).
4. 7,8-Diaminononanoate => Dethiobiotin. ATP + 7,8-Diaminononanoate + CO2 <=> ADP + Orthophosphate + Dethiobiotin (R03182, EC 6.3.3.3). Catalysed by dethiobiotin synthetase: bioD (MPSD_24210).
5. Dethiobiotin => Biotin. Dethiobiotin + Sulfur donor + 2 S-Adenosyl-L-methionine + 2 e- + 2 H+ <=> Biotin + 2 L-Methionine + 2 5'-Deoxyadenosine (R01078, EC 2.8.1.6). Catalysed by biotin synthase: bioB (MPSD_24230).

[Further reactions]
* 8-Amino-7-(carboxyamino)nonanoate => Dethiobiotin. 8-Amino-7-(carboxyamino)nonanoate + ATP <=> Dethiobiotin + ADP + Orthophosphate (R12934, EC 6.3.3.3). Catalysed by dethiobiotin synthetase: bioD.
* Biotin => Biotinyl-5'-AMP. ATP + Biotin <=> Diphosphate + Biotinyl-5'-AMP (R01074, EC 6.3.4.15). Catalysed by BirA family transcriptional regulator, biotin operon repressor / biotin---[acetyl-CoA-carboxylase] ligase: birA (MPSD_14340).
* Biotinyl-5'-AMP => Holo-[carboxylase]. Biotinyl-5'-AMP + Apo-[carboxylase] <=> AMP + Holo-[carboxylase] (R05145, EC 6.3.4.15). Catalysed by BirA family transcriptional regulator, biotin operon repressor / biotin---[acetyl-CoA-carboxylase] ligase: birA.

[Modules complete in this genome]
* Biotin biosynthesis, pimeloyl-ACP/CoA => biotin (M00123)
